L-lysine biosynthesis via DAP pathway in Flavobacterium johnsoniae UW101

Class: Amino-acid biosynthesis. Proteins placed by automatic annotation (unreviewed entries).

Sub-pathway: (S)-tetrahydrodipicolinate from L-aspartate
Step 1 of 4: aspartate kinase (EC 2.7.2.4). Genes: Fjoh_0535 (A5FMJ7)
  L-aspartate + ATP = 4-phospho-L-aspartate + ADP [RHEA:23776]
Step 1 of 4: aspartate kinase (EC 2.7.2.4); homoserine dehydrogenase (EC 1.1.1.3). Genes: Fjoh_2575 (A5FGQ9)
  L-aspartate + ATP = 4-phospho-L-aspartate + ADP [RHEA:23776]
  L-homoserine + NAD(+) = L-aspartate 4-semialdehyde + NADH + H(+) [RHEA:15757]
  L-homoserine + NADP(+) = L-aspartate 4-semialdehyde + NADPH + H(+) [RHEA:15761]
Step 1 of 4: aspartate kinase (EC 2.7.2.4); homoserine dehydrogenase (EC 1.1.1.3). Genes: Fjoh_1494 (A5FJU6)
  L-aspartate + ATP = 4-phospho-L-aspartate + ADP [RHEA:23776]
  L-homoserine + NADP(+) = L-aspartate 4-semialdehyde + NADPH + H(+) [RHEA:15761]
  L-homoserine + NAD(+) = L-aspartate 4-semialdehyde + NADH + H(+) [RHEA:15757]
Step 2 of 4: aspartate-semialdehyde dehydrogenase (EC 1.2.1.11). Genes: asd (Fjoh_1320, A5FKA9)
  L-aspartate 4-semialdehyde + phosphate + NADP(+) = 4-phospho-L-aspartate + NADPH + H(+) [RHEA:24284]
Step 4 of 4: 4-hydroxy-tetrahydrodipicolinate reductase (EC 1.17.1.8). Genes: dapB (Fjoh_0205, A5FNI0)
  (S)-2,3,4,5-tetrahydrodipicolinate + NAD(+) + H2O = (2S,4S)-4-hydroxy-2,3,4,5-tetrahydrodipicolinate + NADH + H(+) [RHEA:35323]
  (S)-2,3,4,5-tetrahydrodipicolinate + NADP(+) + H2O = (2S,4S)-4-hydroxy-2,3,4,5-tetrahydrodipicolinate + NADPH + H(+) [RHEA:35331]

Sub-pathway: DL-2,6-diaminopimelate from LL-2,6-diaminopimelate
Step 1 of 1: diaminopimelate epimerase (EC 5.1.1.7). Genes: dapF (Fjoh_0018, A5FP09)
  (2S,6S)-2,6-diaminopimelate = meso-2,6-diaminopimelate [RHEA:15393]

Sub-pathway: L-lysine from DL-2,6-diaminopimelate
Step 1 of 1: diaminopimelate decarboxylase (EC 4.1.1.20). Genes: lysA (Fjoh_2159, A5FHY9)
  meso-2,6-diaminopimelate + H(+) = L-lysine + CO2 [RHEA:15101]
